Organism: Kushneria marisflavi. Proteins placed by automatic annotation (unreviewed entries).

Member: phosphogluconate dehydratase (EC 4.2.1.12). Genes: edd (B9H00_14995, A0A240UST3)
  6-phospho-D-gluconate = 2-dehydro-3-deoxy-6-phospho-D-gluconate + H2O [RHEA:17277]

Pathway: Entner-Doudoroff pathway (carbohydrate metabolism) in Kushneria marisflavi.
